Organism: Streptosporangium album. Proteins placed by automatic annotation (unreviewed entries).

Sub-pathway: iminoaspartate from L-aspartate (oxidase route)
Step 1 of 1: L-aspartate oxidase (EC 1.4.3.16); nicotinate-nucleotide diphosphorylase (carboxylating) (EC 2.4.2.19). Genes: FHR32_002552 (A0A7W7W8F4)
  L-aspartate + O2 = iminosuccinate + H2O2 [RHEA:25876]
  nicotinate beta-D-ribonucleotide + CO2 + diphosphate = quinolinate + 5-phospho-alpha-D-ribose 1-diphosphate + 2 H(+) [RHEA:12733]

Sub-pathway: nicotinate D-ribonucleotide from nicotinate
Step 1 of 1: nicotinate phosphoribosyltransferase (EC 6.3.4.21). Genes: FHR32_004556 (A0A7W7RXT9)
  5-phospho-alpha-D-ribose 1-diphosphate + nicotinate + ATP + H2O = nicotinate beta-D-ribonucleotide + ADP + phosphate + diphosphate [RHEA:36163]

Sub-pathway: deamido-NAD(+) from nicotinate D-ribonucleotide
Step 1 of 1: nicotinate-nucleotide adenylyltransferase (EC 2.7.7.18). Genes: nadD (FHR32_000679, A0A7W7W7T7)
  nicotinate beta-D-ribonucleotide + ATP + H(+) = deamido-NAD(+) + diphosphate [RHEA:22860]

Sub-pathway: NAD(+) from deamido-NAD(+) (L-Gln route)
Step 1 of 1: NAD(+) synthase (glutamine-hydrolyzing) (EC 6.3.5.1). Genes: nadE (FHR32_005542, A0A7W7RZT0)
  deamido-NAD(+) + L-glutamine + ATP + H2O = L-glutamate + AMP + diphosphate + NAD(+) + H(+) [RHEA:24384]

Sub-pathway: quinolinate from L-kynurenine
Step 2 of 3: kynureninase (EC 3.7.1.3). Genes: kynU (FHR32_002515, A0A7W7RU05)
  3-hydroxy-L-kynurenine + H2O = 3-hydroxyanthranilate + L-alanine + H(+) [RHEA:25143]
  L-kynurenine + H2O = anthranilate + L-alanine + H(+) [RHEA:16813]

Sub-pathway: quinolinate from iminoaspartate
Step 1 of 1: quinolinate synthase (EC 2.5.1.72). Genes: nadA (FHR32_005650, A0A7W7S156)
  iminosuccinate + dihydroxyacetone phosphate = quinolinate + phosphate + 2 H2O + H(+) [RHEA:25888]

Pathway: NAD(+) biosynthesis (cofactor biosynthesis) in Streptosporangium album.
